MapMan bin: Cell wall organisation > cell wall hydroxycinnamic acids
Species: Punica granatum
Database: MapMan bin assignment (PLAZA 5.0)
Identifier: 21.5
Parent bin: Cell wall organisation
Child terms with annotated genes: Cell wall organisation > cell wall hydroxycinnamic acids > hydroxycinnamaldehyde dehydrogenase (4)

Cell wall organisation > cell wall hydroxycinnamic acids > hydroxycinnamaldehyde dehydrogenase (4):
- PGR102G1450
- PGR102G1562
- PGR102G2934
- PGR102G3275
